Organism: Rodentibacter heidelbergensis. Proteins placed by automatic annotation (unreviewed entries).

Sub-pathway: lipid IV(A) from (3R)-3-hydroxytetradecanoyl-[acyl-carrier-protein] and UDP-N-acetyl-alpha-D-glucosamine
Step 1 of 6: acyl-[acyl-carrier-protein]--UDP-N-acetylglucosamine O-acyltransferase (EC 2.3.1.129). Genes: lpxA (BKK48_01980, A0A1V3IB93)
  a (3R)-hydroxyacyl-[ACP] + UDP-N-acetyl-alpha-D-glucosamine = a UDP-3-O-[(3R)-3-hydroxyacyl]-N-acetyl-alpha-D-glucosamine + holo-[ACP] [RHEA:67812]
Step 2 of 6: UDP-3-O-acyl-N-acetylglucosamine deacetylase (EC 3.5.1.108). Genes: lpxC (BKK48_07825, A0A1V3I7I8)
  a UDP-3-O-[(3R)-3-hydroxyacyl]-N-acetyl-alpha-D-glucosamine + H2O = a UDP-3-O-[(3R)-3-hydroxyacyl]-alpha-D-glucosamine + acetate [RHEA:67816]
Step 4 of 6: UDP-2,3-diacylglucosamine diphosphatase (EC 3.6.1.54). Genes: lpxH (BKK48_04340, A0A1V3I9L5)
  UDP-2-N,3-O-bis[(3R)-3-hydroxytetradecanoyl]-alpha-D-glucosamine + H2O = 2-N,3-O-bis[(3R)-3-hydroxytetradecanoyl]-alpha-D-glucosaminyl 1-phosphate + UMP + 2 H(+) [RHEA:25213]
Step 6 of 6: tetraacyldisaccharide 4'-kinase (EC 2.7.1.130). Genes: lpxK (BKK48_01250, A0A1V3IC03)
  a lipid A disaccharide + ATP = a lipid IVA + ADP + H(+) [RHEA:67840]

Pathway: lipid IV(A) biosynthesis (glycolipid biosynthesis) in Rodentibacter heidelbergensis.
